Organism: Zoysia pacifica
Source: PlantRegMap (part 5 of 15)

Genes with the motif in their promoter, continued:
Zpz_sc00350.1.g00100.1.sm.mk, Zpz_sc00350.1.g00140.1.sm.mkhc, Zpz_sc00350.1.g00240.1.am.mk, Zpz_sc00350.1.g00340.1.am.mk, Zpz_sc00350.1.g00370.1.sm.mkhc, Zpz_sc00350.1.g00380.1.sm.mkhc, Zpz_sc00351.1.g00010.1.am.mk, Zpz_sc00351.1.g00020.1.sm.mk, Zpz_sc00351.1.g00030.1.sm.mk, Zpz_sc00351.1.g00070.1.am.mk, Zpz_sc00351.1.g00090.1.sm.mkhc, Zpz_sc00351.1.g00100.1.sm.mkhc, Zpz_sc00351.1.g00110.1.sm.mk, Zpz_sc00351.1.g00150.1.sm.mk, Zpz_sc00351.1.g00260.1.sm.mk, Zpz_sc00351.1.g00290.1.sm.mk, Zpz_sc00351.1.g00310.1.am.mkhc, Zpz_sc00351.1.g00320.1.sm.mk, Zpz_sc00351.1.g00330.1.am.mkhc, Zpz_sc00352.1.g00080.1.am.mk, Zpz_sc00352.1.g00180.1.am.mk, Zpz_sc00352.1.g00200.1.sm.mkhc, Zpz_sc00353.1.g00040.1.am.mk, Zpz_sc00354.1.g00030.1.sm.mkhc, Zpz_sc00354.1.g00060.1.am.mk,
Zpz_sc00354.1.g00070.1.am.mk, Zpz_sc00354.1.g00080.1.am.mk, Zpz_sc00354.1.g00150.1.sm.mk, Zpz_sc00354.1.g00160.1.am.mk, Zpz_sc00355.1.g00030.1.sm.mkhc, Zpz_sc00355.1.g00080.1.sm.mkhc, Zpz_sc00355.1.g00090.1.am.mk, Zpz_sc00355.1.g00210.1.sm.mk, Zpz_sc00355.1.g00320.1.sm.mkhc, Zpz_sc00355.1.g00360.1.sm.mk, Zpz_sc00356.1.g00060.1.am.mk, Zpz_sc00356.1.g00150.1.sm.mkhc, Zpz_sc00356.1.g00180.1.am.mk, Zpz_sc00356.1.g00250.1.am.mk, Zpz_sc00356.1.g00330.1.sm.mk, Zpz_sc00356.1.g00360.1.am.mk, Zpz_sc00356.1.g00400.1.es.mkhc, Zpz_sc00356.1.g00450.1.sm.mkhc, Zpz_sc00357.1.g00170.1.sm.mk, Zpz_sc00357.1.g00200.1.sm.mk, Zpz_sc00357.1.g00240.1.am.mk, Zpz_sc00357.1.g00300.1.am.mk, Zpz_sc00357.1.g00310.1.am.mk, Zpz_sc00357.1.g00350.1.sm.mkhc, Zpz_sc00358.1.g00100.1.sm.mkhc,
Zpz_sc00358.1.g00170.1.sm.mkhc, Zpz_sc00358.1.g00180.1.am.mk, Zpz_sc00358.1.g00220.1.sm.mkhc, Zpz_sc00358.1.g00230.1.sm.mkhc, Zpz_sc00358.1.g00250.1.sm.mkhc, Zpz_sc00358.1.g00340.1.sm.mk, Zpz_sc00358.1.g00400.1.sm.mkhc, Zpz_sc00358.1.g00430.1.sm.mkhc, Zpz_sc00358.1.g00440.1.sm.mkhc, Zpz_sc00359.1.g00110.1.am.mk, Zpz_sc00359.1.g00190.1.sm.mkhc, Zpz_sc00360.1.g00020.1.am.mk, Zpz_sc00360.1.g00070.1.sm.mk, Zpz_sc00360.1.g00100.1.sm.mkhc, Zpz_sc00360.1.g00130.1.am.mk, Zpz_sc00360.1.g00140.1.sm.mk, Zpz_sc00360.1.g00160.1.am.mk, Zpz_sc00360.1.g00270.1.sm.mk, Zpz_sc00360.1.g00290.1.sm.mkhc, Zpz_sc00360.1.g00340.1.sm.mk, Zpz_sc00361.1.g00050.1.am.mk, Zpz_sc00361.1.g00060.1.sm.mk, Zpz_sc00361.1.g00070.1.sm.mkhc, Zpz_sc00361.1.g00080.1.sm.mkhc, Zpz_sc00361.1.g00110.1.am.mkhc,
Zpz_sc00361.1.g00150.1.sm.mkhc, Zpz_sc00361.1.g00180.1.sm.mk, Zpz_sc00361.1.g00190.1.sm.mkhc, Zpz_sc00361.1.g00200.1.sm.mk, Zpz_sc00361.1.g00210.1.sm.mk, Zpz_sc00361.1.g00230.1.am.mk, Zpz_sc00361.1.g00240.1.sm.mkhc, Zpz_sc00361.1.g00310.1.am.mk, Zpz_sc00361.1.g00320.1.am.mk, Zpz_sc00361.1.g00350.1.sm.mkhc, Zpz_sc00361.1.g00360.1.sm.mk, Zpz_sc00361.1.g00430.1.sm.mkhc, Zpz_sc00362.1.g00010.1.sm.mkhc, Zpz_sc00362.1.g00020.1.am.mk, Zpz_sc00362.1.g00070.1.sm.mk, Zpz_sc00362.1.g00140.1.am.mkhc, Zpz_sc00362.1.g00210.1.sm.mkhc, Zpz_sc00362.1.g00240.1.sm.mkhc, Zpz_sc00363.1.g00060.1.sm.mkhc, Zpz_sc00363.1.g00100.1.sm.mkhc, Zpz_sc00363.1.g00110.1.am.mk, Zpz_sc00363.1.g00190.1.sm.mk, Zpz_sc00363.1.g00200.1.am.mkhc, Zpz_sc00363.1.g00230.1.sm.mk, Zpz_sc00363.1.g00310.1.am.mk,
Zpz_sc00363.1.g00320.1.am.mk, Zpz_sc00363.1.g00370.1.sm.mk, Zpz_sc00363.1.g00380.1.sm.mkhc, Zpz_sc00363.1.g00390.1.sm.mk, Zpz_sc00363.1.g00400.1.am.mkhc, Zpz_sc00364.1.g00070.1.am.mk, Zpz_sc00364.1.g00080.1.sm.mk, Zpz_sc00365.1.g00030.1.sm.mkhc, Zpz_sc00365.1.g00050.1.sm.mkhc, Zpz_sc00365.1.g00070.1.sm.mkhc, Zpz_sc00365.1.g00100.1.am.mk, Zpz_sc00365.1.g00110.1.sm.mk, Zpz_sc00365.1.g00120.1.sm.mk, Zpz_sc00365.1.g00160.1.sm.mkhc, Zpz_sc00365.1.g00170.1.sm.mkhc, Zpz_sc00365.1.g00220.1.am.mkhc, Zpz_sc00365.1.g00240.1.sm.mk, Zpz_sc00365.1.g00260.1.sm.mk, Zpz_sc00365.1.g00320.1.am.mk, Zpz_sc00365.1.g00330.1.am.mk, Zpz_sc00365.1.g00350.1.am.mk, Zpz_sc00365.1.g00360.1.am.mk, Zpz_sc00365.1.g00400.1.am.mk, Zpz_sc00366.1.g00020.1.sm.mkhc, Zpz_sc00366.1.g00100.1.am.mk,
Zpz_sc00366.1.g00150.1.sm.mk, Zpz_sc00366.1.g00220.1.am.mk, Zpz_sc00366.1.g00230.1.am.mk, Zpz_sc00366.1.g00270.1.sm.mk, Zpz_sc00366.1.g00290.1.sm.mk, Zpz_sc00366.1.g00330.1.sm.mkhc, Zpz_sc00366.1.g00370.1.sm.mkhc, Zpz_sc00367.1.g00020.1.sm.mkhc, Zpz_sc00367.1.g00030.1.am.mk, Zpz_sc00367.1.g00100.1.sm.mk, Zpz_sc00367.1.g00130.1.sm.mkhc, Zpz_sc00368.1.g00010.1.am.mk, Zpz_sc00368.1.g00030.1.sm.mk, Zpz_sc00368.1.g00080.1.sm.mkhc, Zpz_sc00368.1.g00120.1.sm.mk, Zpz_sc00368.1.g00190.1.sm.mk, Zpz_sc00368.1.g00260.1.sm.mkhc, Zpz_sc00368.1.g00270.1.am.mk, Zpz_sc00368.1.g00290.1.am.mk, Zpz_sc00368.1.g00340.1.sm.mkhc, Zpz_sc00368.1.g00350.1.am.mkhc, Zpz_sc00368.1.g00360.1.am.mk, Zpz_sc00368.1.g00380.1.sm.mkhc, Zpz_sc00368.1.g00450.1.am.mk, Zpz_sc00369.1.g00010.1.sm.mkhc,
Zpz_sc00369.1.g00030.1.am.mk, Zpz_sc00369.1.g00080.1.am.mk, Zpz_sc00369.1.g00140.1.sm.mk, Zpz_sc00369.1.g00150.1.sm.mkhc, Zpz_sc00369.1.g00170.1.es.mkhc, Zpz_sc00369.1.g00190.1.sm.mk, Zpz_sc00370.1.g00010.1.sm.mkhc, Zpz_sc00370.1.g00040.1.am.mk, Zpz_sc00370.1.g00080.1.sm.mk, Zpz_sc00370.1.g00090.1.sm.mkhc, Zpz_sc00370.1.g00100.1.am.mk, Zpz_sc00370.1.g00150.1.am.mk, Zpz_sc00370.1.g00230.1.sm.mkhc, Zpz_sc00370.1.g00240.1.am.mk, Zpz_sc00370.1.g00250.1.am.mk, Zpz_sc00370.1.g00300.1.am.mk, Zpz_sc00370.1.g00320.1.am.mk, Zpz_sc00370.1.g00360.1.sm.mk, Zpz_sc00370.1.g00380.1.am.mk, Zpz_sc00371.1.g00090.1.sm.mkhc, Zpz_sc00371.1.g00140.1.sm.mkhc, Zpz_sc00371.1.g00190.1.sm.mk, Zpz_sc00371.1.g00210.1.sm.mkhc, Zpz_sc00371.1.g00240.1.sm.mkhc, Zpz_sc00371.1.g00320.1.sm.mkhc,
Zpz_sc00371.1.g00330.1.am.mkhc, Zpz_sc00371.1.g00340.1.am.mkhc, Zpz_sc00371.1.g00350.1.am.mk, Zpz_sc00371.1.g00390.1.sm.mk, Zpz_sc00371.1.g00400.1.sm.mkhc, Zpz_sc00371.1.g00410.1.sm.mkhc, Zpz_sc00371.1.g00420.1.sm.mk, Zpz_sc00372.1.g00030.1.sm.mkhc, Zpz_sc00372.1.g00040.1.am.mk, Zpz_sc00372.1.g00070.1.am.mkhc, Zpz_sc00372.1.g00140.1.am.mk, Zpz_sc00372.1.g00170.1.sm.mkhc, Zpz_sc00372.1.g00190.1.sm.mkhc, Zpz_sc00372.1.g00300.1.am.mk, Zpz_sc00372.1.g00330.1.sm.mk, Zpz_sc00372.1.g00340.1.am.mk, Zpz_sc00372.1.g00350.1.sm.mk, Zpz_sc00372.1.g00400.1.sm.mkhc, Zpz_sc00372.1.g00460.1.sm.mk, Zpz_sc00373.1.g00070.1.sm.mkhc, Zpz_sc00373.1.g00080.1.sm.mkhc, Zpz_sc00373.1.g00130.1.sm.mk, Zpz_sc00373.1.g00140.1.sm.mkhc, Zpz_sc00373.1.g00160.1.sm.mk, Zpz_sc00373.1.g00190.1.sm.mkhc,
Zpz_sc00373.1.g00260.1.sm.mk, Zpz_sc00373.1.g00300.1.am.mk, Zpz_sc00373.1.g00310.1.sm.mkhc, Zpz_sc00373.1.g00350.1.sm.mkhc, Zpz_sc00373.1.g00360.1.am.mkhc, Zpz_sc00374.1.g00020.1.sm.mkhc, Zpz_sc00374.1.g00060.1.sm.mkhc, Zpz_sc00374.1.g00110.1.am.mk, Zpz_sc00374.1.g00120.1.am.mk, Zpz_sc00374.1.g00160.1.am.mkhc, Zpz_sc00374.1.g00310.1.sm.mkhc, Zpz_sc00374.1.g00320.1.am.mk, Zpz_sc00375.1.g00020.1.sm.mkhc, Zpz_sc00375.1.g00030.1.am.mk, Zpz_sc00375.1.g00050.1.sm.mkhc, Zpz_sc00375.1.g00090.1.sm.mk, Zpz_sc00375.1.g00110.1.sm.mk, Zpz_sc00375.1.g00150.1.sm.mkhc, Zpz_sc00375.1.g00170.1.sm.mkhc, Zpz_sc00375.1.g00200.1.am.mk, Zpz_sc00375.1.g00230.1.am.mk, Zpz_sc00375.1.g00250.1.am.mk, Zpz_sc00375.1.g00430.1.sm.mkhc, Zpz_sc00375.1.g00510.1.am.mk, Zpz_sc00376.1.g00010.1.am.mk,
Zpz_sc00376.1.g00070.1.sm.mk, Zpz_sc00376.1.g00130.1.am.mkhc, Zpz_sc00376.1.g00140.1.sm.mkhc, Zpz_sc00376.1.g00160.1.sm.mk, Zpz_sc00377.1.g00030.1.sm.mkhc, Zpz_sc00377.1.g00090.1.sm.mkhc, Zpz_sc00377.1.g00120.1.sm.mkhc, Zpz_sc00377.1.g00140.1.am.mkhc, Zpz_sc00377.1.g00150.1.sm.mk, Zpz_sc00377.1.g00180.1.sm.mkhc, Zpz_sc00377.1.g00280.1.sm.mkhc, Zpz_sc00377.1.g00330.1.sm.mkhc, Zpz_sc00377.1.g00350.1.sm.mk, Zpz_sc00378.1.g00060.1.sm.mkhc, Zpz_sc00378.1.g00090.1.sm.mk, Zpz_sc00378.1.g00140.1.am.mk, Zpz_sc00378.1.g00160.1.sm.mk, Zpz_sc00378.1.g00190.1.sm.mkhc, Zpz_sc00378.1.g00210.1.am.mk, Zpz_sc00379.1.g00010.1.sm.mkhc, Zpz_sc00379.1.g00030.1.am.mk, Zpz_sc00379.1.g00100.1.am.mk, Zpz_sc00379.1.g00170.1.am.mk, Zpz_sc00379.1.g00200.1.sm.mkhc, Zpz_sc00379.1.g00240.1.sm.mk,
Zpz_sc00379.1.g00260.1.am.mk, Zpz_sc00379.1.g00340.1.am.mk, Zpz_sc00380.1.g00140.1.am.mk, Zpz_sc00380.1.g00160.1.es.mkhc, Zpz_sc00381.1.g00080.1.sm.mkhc, Zpz_sc00381.1.g00100.1.am.mk, Zpz_sc00381.1.g00110.1.am.mk, Zpz_sc00381.1.g00180.1.sm.mkhc, Zpz_sc00381.1.g00190.1.am.mkhc, Zpz_sc00381.1.g00220.1.sm.mkhc, Zpz_sc00381.1.g00280.1.sm.mkhc, Zpz_sc00381.1.g00300.1.am.mkhc, Zpz_sc00381.1.g00330.1.sm.mk, Zpz_sc00381.1.g00400.1.am.mkhc, Zpz_sc00382.1.g00050.1.sm.mkhc, Zpz_sc00382.1.g00070.1.sm.mkhc, Zpz_sc00382.1.g00080.1.sm.mkhc, Zpz_sc00382.1.g00090.1.sm.mkhc, Zpz_sc00382.1.g00110.1.sm.mkhc, Zpz_sc00382.1.g00240.1.sm.mkhc, Zpz_sc00382.1.g00260.1.am.mk, Zpz_sc00382.1.g00280.1.sm.mkhc, Zpz_sc00382.1.g00390.1.am.mk, Zpz_sc00382.1.g00400.1.sm.mkhc, Zpz_sc00382.1.g00420.1.sm.mkhc,
Zpz_sc00382.1.g00430.1.am.mk, Zpz_sc00382.1.g00440.1.sm.mk, Zpz_sc00383.1.g00030.1.sm.mk, Zpz_sc00383.1.g00100.1.am.mk, Zpz_sc00384.1.g00200.1.sm.mkhc, Zpz_sc00385.1.g00020.1.sm.mk, Zpz_sc00385.1.g00030.1.sm.mkhc, Zpz_sc00385.1.g00100.1.am.mk, Zpz_sc00385.1.g00110.1.sm.mkhc, Zpz_sc00385.1.g00130.1.am.mk, Zpz_sc00385.1.g00180.1.sm.mk, Zpz_sc00385.1.g00240.1.sm.mkhc, Zpz_sc00385.1.g00300.1.am.mk, Zpz_sc00385.1.g00310.1.sm.mkhc, Zpz_sc00385.1.g00350.1.sm.mk, Zpz_sc00385.1.g00380.1.am.mk, Zpz_sc00385.1.g00430.1.am.mk, Zpz_sc00385.1.g00440.1.sm.mkhc, Zpz_sc00385.1.g00470.1.am.mk, Zpz_sc00385.1.g00480.1.am.mk, Zpz_sc00385.1.g00490.1.am.mk, Zpz_sc00385.1.g00570.1.sm.mk, Zpz_sc00386.1.g00030.1.am.mk, Zpz_sc00386.1.g00070.1.sm.mkhc, Zpz_sc00386.1.g00100.1.am.mk,
Zpz_sc00388.1.g00060.1.am.mk, Zpz_sc00388.1.g00080.1.am.mk, Zpz_sc00388.1.g00130.1.am.mk, Zpz_sc00388.1.g00170.1.sm.mk, Zpz_sc00388.1.g00230.1.sm.mk, Zpz_sc00389.1.g00070.1.sm.mk, Zpz_sc00389.1.g00080.1.sm.mk, Zpz_sc00389.1.g00110.1.am.mkhc, Zpz_sc00389.1.g00180.1.sm.mkhc, Zpz_sc00389.1.g00240.1.am.mk, Zpz_sc00389.1.g00380.1.am.mkhc, Zpz_sc00389.1.g00390.1.sm.mk, Zpz_sc00389.1.g00420.1.sm.mkhc, Zpz_sc00390.1.g00110.1.sm.mkhc, Zpz_sc00390.1.g00180.1.sm.mkhc, Zpz_sc00390.1.g00190.1.sm.mkhc, Zpz_sc00391.1.g00100.1.am.mkhc, Zpz_sc00391.1.g00120.1.sm.mkhc, Zpz_sc00391.1.g00160.1.sm.mk, Zpz_sc00391.1.g00180.1.sm.mk, Zpz_sc00391.1.g00200.1.sm.mk, Zpz_sc00391.1.g00220.1.am.mk, Zpz_sc00391.1.g00240.1.sm.mkhc, Zpz_sc00391.1.g00290.1.sm.mkhc, Zpz_sc00391.1.g00350.1.sm.mkhc,
Zpz_sc00391.1.g00410.1.sm.mk, Zpz_sc00392.1.g00050.1.am.mk, Zpz_sc00392.1.g00060.1.am.mk, Zpz_sc00392.1.g00090.1.am.mkhc, Zpz_sc00392.1.g00150.1.am.mk, Zpz_sc00392.1.g00200.1.am.mk, Zpz_sc00392.1.g00240.1.am.mk, Zpz_sc00393.1.g00040.1.sm.mkhc, Zpz_sc00393.1.g00090.1.am.mkhc, Zpz_sc00393.1.g00100.1.sm.mk, Zpz_sc00393.1.g00170.1.sm.mkhc, Zpz_sc00393.1.g00280.1.am.mk, Zpz_sc00393.1.g00390.1.am.mkhc, Zpz_sc00394.1.g00010.1.sm.mk, Zpz_sc00394.1.g00080.1.sm.mkhc, Zpz_sc00394.1.g00120.1.sm.mk, Zpz_sc00394.1.g00150.1.sm.mkhc, Zpz_sc00394.1.g00190.1.sm.mkhc, Zpz_sc00395.1.g00030.1.am.mk, Zpz_sc00395.1.g00070.1.am.mk, Zpz_sc00395.1.g00080.1.sm.mkhc, Zpz_sc00395.1.g00120.1.sm.mkhc, Zpz_sc00395.1.g00140.1.am.mk, Zpz_sc00395.1.g00180.1.sm.mk, Zpz_sc00395.1.g00310.1.am.mk,
Zpz_sc00395.1.g00400.1.sm.mkhc, Zpz_sc00395.1.g00410.1.es.mkhc, Zpz_sc00395.1.g00440.1.sm.mkhc, Zpz_sc00395.1.g00450.1.sm.mk, Zpz_sc00395.1.g00460.1.sm.mk, Zpz_sc00396.1.g00020.1.am.mkhc, Zpz_sc00396.1.g00060.1.sm.mk, Zpz_sc00396.1.g00070.1.sm.mk, Zpz_sc00396.1.g00090.1.am.mk, Zpz_sc00396.1.g00100.1.am.mk, Zpz_sc00397.1.g00010.1.sm.mkhc, Zpz_sc00397.1.g00030.1.am.mk, Zpz_sc00397.1.g00200.1.sm.mkhc, Zpz_sc00398.1.g00050.1.sm.mk, Zpz_sc00398.1.g00060.1.sm.mkhc, Zpz_sc00398.1.g00100.1.sm.mkhc, Zpz_sc00398.1.g00120.1.sm.mk, Zpz_sc00398.1.g00210.1.sm.mk, Zpz_sc00398.1.g00250.1.sm.mkhc, Zpz_sc00398.1.g00330.1.sm.mkhc, Zpz_sc00398.1.g00350.1.sm.mkhc, Zpz_sc00398.1.g00360.1.sm.mk, Zpz_sc00399.1.g00050.1.am.mk, Zpz_sc00399.1.g00090.1.am.mkhc, Zpz_sc00399.1.g00110.1.am.mk,
Zpz_sc00399.1.g00130.1.am.mk, Zpz_sc00399.1.g00200.1.am.mk, Zpz_sc00400.1.g00080.1.sm.mkhc, Zpz_sc00400.1.g00130.1.sm.mkhc, Zpz_sc00400.1.g00160.1.am.mk, Zpz_sc00401.1.g00080.1.am.mk, Zpz_sc00401.1.g00110.1.sm.mkhc, Zpz_sc00401.1.g00180.1.sm.mk, Zpz_sc00403.1.g00010.1.sm.mkhc, Zpz_sc00403.1.g00020.1.sm.mkhc, Zpz_sc00403.1.g00030.1.sm.mk, Zpz_sc00403.1.g00070.1.am.mk, Zpz_sc00403.1.g00100.1.sm.mk, Zpz_sc00403.1.g00110.1.sm.mkhc, Zpz_sc00403.1.g00140.1.sm.mkhc, Zpz_sc00403.1.g00150.1.am.mk, Zpz_sc00404.1.g00120.1.sm.mk, Zpz_sc00404.1.g00200.1.sm.mk, Zpz_sc00405.1.g00110.1.am.mk, Zpz_sc00405.1.g00130.1.am.mkhc, Zpz_sc00405.1.g00260.1.am.mk, Zpz_sc00406.1.g00040.1.sm.mk, Zpz_sc00406.1.g00070.1.am.mk, Zpz_sc00406.1.g00080.1.sm.mk, Zpz_sc00406.1.g00110.1.am.mk,
Zpz_sc00406.1.g00120.1.am.mk, Zpz_sc00406.1.g00130.1.sm.mkhc, Zpz_sc00406.1.g00230.1.sm.mkhc, Zpz_sc00406.1.g00240.1.sm.mkhc, Zpz_sc00406.1.g00250.1.sm.mk, Zpz_sc00406.1.g00260.1.sm.mk, Zpz_sc00406.1.g00280.1.am.mk, Zpz_sc00406.1.g00360.1.sm.mkhc, Zpz_sc00406.1.g00440.1.sm.mkhc, Zpz_sc00407.1.g00040.1.sm.mk, Zpz_sc00407.1.g00060.1.am.mk, Zpz_sc00407.1.g00070.1.am.mk, Zpz_sc00407.1.g00090.1.sm.mkhc, Zpz_sc00407.1.g00270.1.am.mkhc, Zpz_sc00408.1.g00040.1.am.mk, Zpz_sc00408.1.g00090.1.am.mk, Zpz_sc00408.1.g00110.1.am.mk, Zpz_sc00409.1.g00030.1.sm.mkhc, Zpz_sc00410.1.g00010.1.sm.mk, Zpz_sc00410.1.g00030.1.sm.mk, Zpz_sc00410.1.g00040.1.sm.mkhc, Zpz_sc00410.1.g00050.1.am.mk, Zpz_sc00410.1.g00100.1.sm.mk, Zpz_sc00410.1.g00140.1.sm.mkhc, Zpz_sc00410.1.g00200.1.sm.mkhc,
Zpz_sc00410.1.g00220.1.sm.mk, Zpz_sc00410.1.g00300.1.am.mk, Zpz_sc00411.1.g00020.1.sm.mkhc, Zpz_sc00411.1.g00090.1.am.mk, Zpz_sc00411.1.g00190.1.am.mk, Zpz_sc00411.1.g00200.1.am.mk, Zpz_sc00411.1.g00230.1.sm.mkhc, Zpz_sc00411.1.g00240.1.am.mk, Zpz_sc00411.1.g00300.1.sm.mkhc, Zpz_sc00412.1.g00050.1.am.mk, Zpz_sc00412.1.g00070.1.sm.mkhc, Zpz_sc00412.1.g00090.1.sm.mk, Zpz_sc00412.1.g00160.1.sm.mk, Zpz_sc00412.1.g00200.1.sm.mkhc, Zpz_sc00412.1.g00220.1.am.mk, Zpz_sc00412.1.g00250.1.am.mkhc, Zpz_sc00412.1.g00270.1.sm.mkhc, Zpz_sc00412.1.g00300.1.sm.mk, Zpz_sc00412.1.g00320.1.sm.mk, Zpz_sc00412.1.g00330.1.am.mkhc, Zpz_sc00412.1.g00340.1.sm.mkhc, Zpz_sc00412.1.g00350.1.am.mk, Zpz_sc00412.1.g00420.1.sm.mkhc, Zpz_sc00414.1.g00090.1.sm.mkhc, Zpz_sc00414.1.g00140.1.sm.mk,
Zpz_sc00414.1.g00150.1.sm.mk, Zpz_sc00414.1.g00370.1.am.mk, Zpz_sc00415.1.g00070.1.es.mkhc, Zpz_sc00416.1.g00010.1.sm.mk, Zpz_sc00416.1.g00050.1.am.mk, Zpz_sc00416.1.g00110.1.sm.mk, Zpz_sc00416.1.g00120.1.am.mk, Zpz_sc00416.1.g00150.1.am.mk, Zpz_sc00416.1.g00160.1.sm.mk, Zpz_sc00417.1.g00030.1.am.mk, Zpz_sc00417.1.g00100.1.sm.mkhc, Zpz_sc00418.1.g00010.1.am.mk, Zpz_sc00418.1.g00040.1.sm.mkhc, Zpz_sc00418.1.g00100.1.sm.mk, Zpz_sc00418.1.g00110.1.sm.mkhc, Zpz_sc00418.1.g00120.1.sm.mk, Zpz_sc00418.1.g00130.1.sm.mk, Zpz_sc00418.1.g00150.1.sm.mkhc, Zpz_sc00418.1.g00160.1.sm.mkhc, Zpz_sc00418.1.g00180.1.sm.mk, Zpz_sc00418.1.g00190.1.sm.mkhc, Zpz_sc00418.1.g00260.1.sm.mkhc, Zpz_sc00418.1.g00320.1.sm.mk, Zpz_sc00418.1.g00350.1.sm.mk, Zpz_sc00419.1.g00010.1.am.mk,
Zpz_sc00419.1.g00020.1.am.mk, Zpz_sc00419.1.g00030.1.sm.mkhc, Zpz_sc00419.1.g00050.1.sm.mkhc, Zpz_sc00419.1.g00190.1.sm.mkhc, Zpz_sc00419.1.g00210.1.sm.mk, Zpz_sc00419.1.g00220.1.am.mk, Zpz_sc00419.1.g00240.1.sm.mkhc, Zpz_sc00419.1.g00340.1.am.mk, Zpz_sc00420.1.g00010.1.sm.mkhc, Zpz_sc00420.1.g00130.1.am.mk, Zpz_sc00420.1.g00180.1.sm.mk, Zpz_sc00420.1.g00220.1.am.mkhc, Zpz_sc00420.1.g00230.1.sm.mk, Zpz_sc00421.1.g00020.1.sm.mk, Zpz_sc00421.1.g00100.1.am.mkhc, Zpz_sc00421.1.g00150.1.sm.mk, Zpz_sc00421.1.g00180.1.am.mk, Zpz_sc00421.1.g00190.1.sm.mk, Zpz_sc00421.1.g00310.1.am.mk, Zpz_sc00421.1.g00350.1.sm.mk, Zpz_sc00421.1.g00390.1.sm.mkhc, Zpz_sc00421.1.g00410.1.sm.mk, Zpz_sc00422.1.g00010.1.am.mk, Zpz_sc00422.1.g00070.1.sm.mkhc, Zpz_sc00422.1.g00350.1.sm.mkhc,
Zpz_sc00422.1.g00380.1.sm.mk, Zpz_sc00423.1.g00080.1.sm.mk, Zpz_sc00423.1.g00110.1.am.mk, Zpz_sc00423.1.g00140.1.am.mk, Zpz_sc00423.1.g00150.1.am.mk, Zpz_sc00423.1.g00210.1.sm.mk, Zpz_sc00424.1.g00080.1.am.mk, Zpz_sc00424.1.g00170.1.sm.mkhc, Zpz_sc00425.1.g00030.1.am.mk, Zpz_sc00425.1.g00040.1.sm.mk, Zpz_sc00425.1.g00050.1.am.mk, Zpz_sc00425.1.g00220.1.am.mk, Zpz_sc00425.1.g00230.1.sm.mkhc, Zpz_sc00425.1.g00250.1.sm.mk, Zpz_sc00425.1.g00290.1.sm.mkhc, Zpz_sc00425.1.g00300.1.sm.mk, Zpz_sc00425.1.g00340.1.sm.mkhc, Zpz_sc00426.1.g00020.1.am.mk, Zpz_sc00426.1.g00110.1.am.mkhc, Zpz_sc00426.1.g00190.1.am.mkhc, Zpz_sc00426.1.g00200.1.sm.mkhc, Zpz_sc00426.1.g00300.1.am.mkhc, Zpz_sc00426.1.g00330.1.sm.mk, Zpz_sc00426.1.g00340.1.am.mk, Zpz_sc00427.1.g00160.1.sm.mkhc,
Zpz_sc00428.1.g00030.1.sm.mk, Zpz_sc00428.1.g00050.1.sm.mkhc, Zpz_sc00428.1.g00060.1.am.mk, Zpz_sc00429.1.g00120.1.am.mk, Zpz_sc00429.1.g00130.1.am.mk, Zpz_sc00429.1.g00200.1.am.mk, Zpz_sc00429.1.g00320.1.sm.mkhc, Zpz_sc00429.1.g00350.1.am.mk, Zpz_sc00432.1.g00010.1.am.mk, Zpz_sc00432.1.g00020.1.sm.mk, Zpz_sc00432.1.g00040.1.sm.mk, Zpz_sc00432.1.g00090.1.sm.mkhc, Zpz_sc00433.1.g00040.1.sm.mk, Zpz_sc00433.1.g00100.1.sm.mk, Zpz_sc00433.1.g00130.1.sm.mkhc, Zpz_sc00433.1.g00190.1.sm.mkhc, Zpz_sc00433.1.g00320.1.am.mk, Zpz_sc00433.1.g00330.1.sm.mk, Zpz_sc00433.1.g00340.1.sm.mk, Zpz_sc00434.1.g00030.1.sm.mkhc, Zpz_sc00434.1.g00080.1.sm.mkhc, Zpz_sc00434.1.g00200.1.am.mk, Zpz_sc00434.1.g00210.1.am.mk, Zpz_sc00434.1.g00270.1.am.mk, Zpz_sc00435.1.g00060.1.am.mk,
Zpz_sc00435.1.g00080.1.am.mk, Zpz_sc00435.1.g00120.1.am.mk, Zpz_sc00435.1.g00140.1.am.mk, Zpz_sc00435.1.g00180.1.am.mk, Zpz_sc00435.1.g00190.1.sm.mkhc, Zpz_sc00435.1.g00250.1.sm.mk, Zpz_sc00435.1.g00280.1.am.mk, Zpz_sc00435.1.g00330.1.am.mkhc, Zpz_sc00435.1.g00340.1.sm.mk, Zpz_sc00435.1.g00380.1.sm.mkhc, Zpz_sc00435.1.g00390.1.sm.mkhc, Zpz_sc00435.1.g00400.1.sm.mkhc, Zpz_sc00435.1.g00410.1.am.mk, Zpz_sc00435.1.g00430.1.sm.mkhc, Zpz_sc00436.1.g00040.1.am.mk, Zpz_sc00436.1.g00100.1.sm.mk, Zpz_sc00436.1.g00110.1.am.mk, Zpz_sc00436.1.g00150.1.sm.mkhc, Zpz_sc00436.1.g00200.1.am.mk, Zpz_sc00437.1.g00110.1.sm.mkhc, Zpz_sc00437.1.g00120.1.sm.mk, Zpz_sc00437.1.g00190.1.am.mk, Zpz_sc00437.1.g00200.1.sm.mk, Zpz_sc00437.1.g00230.1.sm.mk, Zpz_sc00437.1.g00240.1.am.mk,
Zpz_sc00438.1.g00080.1.am.mk, Zpz_sc00438.1.g00210.1.sm.mkhc, Zpz_sc00438.1.g00230.1.sm.mkhc, Zpz_sc00438.1.g00260.1.es.mkhc, Zpz_sc00438.1.g00270.1.am.mkhc, Zpz_sc00438.1.g00320.1.sm.mk, Zpz_sc00438.1.g00330.1.sm.mk, Zpz_sc00438.1.g00380.1.sm.mkhc, Zpz_sc00438.1.g00390.1.am.mkhc, Zpz_sc00440.1.g00020.1.sm.mkhc, Zpz_sc00440.1.g00030.1.sm.mkhc, Zpz_sc00440.1.g00070.1.am.mk, Zpz_sc00440.1.g00080.1.am.mk, Zpz_sc00440.1.g00090.1.am.mk, Zpz_sc00440.1.g00130.1.sm.mkhc, Zpz_sc00441.1.g00070.1.sm.mkhc, Zpz_sc00441.1.g00130.1.sm.mkhc, Zpz_sc00441.1.g00140.1.sm.mk, Zpz_sc00441.1.g00180.1.sm.mkhc, Zpz_sc00441.1.g00190.1.am.mkhc, Zpz_sc00442.1.g00020.1.sm.mk, Zpz_sc00442.1.g00070.1.am.mk, Zpz_sc00443.1.g00130.1.sm.mk, Zpz_sc00443.1.g00160.1.sm.mkhc, Zpz_sc00443.1.g00170.1.sm.mkhc,
Zpz_sc00443.1.g00240.1.sm.mkhc, Zpz_sc00443.1.g00260.1.am.mkhc, Zpz_sc00443.1.g00310.1.sm.mkhc, Zpz_sc00443.1.g00330.1.am.mk, Zpz_sc00443.1.g00350.1.am.mk, Zpz_sc00443.1.g00360.1.am.mk, Zpz_sc00444.1.g00080.1.am.mk, Zpz_sc00444.1.g00090.1.am.mk, Zpz_sc00444.1.g00100.1.sm.mk, Zpz_sc00444.1.g00140.1.am.mk, Zpz_sc00444.1.g00150.1.am.mk, Zpz_sc00444.1.g00180.1.am.mk, Zpz_sc00444.1.g00230.1.sm.mkhc, Zpz_sc00444.1.g00260.1.sm.mkhc, Zpz_sc00444.1.g00310.1.sm.mkhc, Zpz_sc00445.1.g00160.1.am.mk, Zpz_sc00445.1.g00200.1.sm.mkhc, Zpz_sc00445.1.g00250.1.sm.mk, Zpz_sc00445.1.g00290.1.am.mk, Zpz_sc00446.1.g00040.1.am.mk, Zpz_sc00446.1.g00120.1.am.mk, Zpz_sc00446.1.g00130.1.sm.mkhc, Zpz_sc00446.1.g00170.1.am.mk, Zpz_sc00447.1.g00030.1.sm.mk, Zpz_sc00448.1.g00040.1.sm.mkhc,
Zpz_sc00448.1.g00070.1.am.mk, Zpz_sc00448.1.g00090.1.sm.mkhc, Zpz_sc00448.1.g00100.1.sm.mk, Zpz_sc00448.1.g00140.1.am.mk, Zpz_sc00448.1.g00200.1.sm.mkhc, Zpz_sc00448.1.g00220.1.sm.mk, Zpz_sc00448.1.g00260.1.am.mk, Zpz_sc00448.1.g00270.1.sm.mkhc, Zpz_sc00448.1.g00300.1.am.mk, Zpz_sc00448.1.g00320.1.am.mk, Zpz_sc00449.1.g00010.1.am.mk, Zpz_sc00449.1.g00110.1.sm.mk, Zpz_sc00449.1.g00120.1.sm.mk, Zpz_sc00449.1.g00130.1.sm.mkhc, Zpz_sc00449.1.g00140.1.sm.mk, Zpz_sc00449.1.g00150.1.am.mk, Zpz_sc00450.1.g00020.1.sm.mk, Zpz_sc00450.1.g00050.1.sm.mk, Zpz_sc00451.1.g00040.1.sm.mkhc, Zpz_sc00452.1.g00020.1.sm.mk, Zpz_sc00452.1.g00160.1.sm.mk, Zpz_sc00452.1.g00170.1.sm.mkhc, Zpz_sc00452.1.g00180.1.sm.mkhc, Zpz_sc00452.1.g00210.1.sm.mk, Zpz_sc00452.1.g00290.1.sm.mk,
Zpz_sc00452.1.g00300.1.sm.mkhc, Zpz_sc00453.1.g00150.1.sm.mkhc, Zpz_sc00453.1.g00170.1.am.mk, Zpz_sc00453.1.g00180.1.am.mk, Zpz_sc00453.1.g00190.1.am.mk, Zpz_sc00453.1.g00240.1.sm.mkhc, Zpz_sc00453.1.g00260.1.am.mkhc, Zpz_sc00453.1.g00270.1.am.mk, Zpz_sc00454.1.g00040.1.sm.mkhc, Zpz_sc00454.1.g00050.1.sm.mk, Zpz_sc00454.1.g00060.1.sm.mk, Zpz_sc00454.1.g00070.1.am.mk, Zpz_sc00457.1.g00030.1.sm.mkhc, Zpz_sc00457.1.g00050.1.am.mk, Zpz_sc00457.1.g00100.1.am.mk, Zpz_sc00458.1.g00040.1.sm.mkhc, Zpz_sc00458.1.g00200.1.sm.mk, Zpz_sc00459.1.g00040.1.sm.mkhc, Zpz_sc00459.1.g00050.1.sm.mkhc, Zpz_sc00459.1.g00160.1.sm.mkhc, Zpz_sc00459.1.g00170.1.sm.mkhc, Zpz_sc00459.1.g00190.1.sm.mkhc, Zpz_sc00459.1.g00350.1.am.mk, Zpz_sc00459.1.g00360.1.sm.mkhc, Zpz_sc00459.1.g00370.1.am.mkhc,
Zpz_sc00460.1.g00040.1.am.mk, Zpz_sc00460.1.g00140.1.sm.mkhc, Zpz_sc00460.1.g00150.1.am.mk, Zpz_sc00460.1.g00180.1.am.mk, Zpz_sc00460.1.g00210.1.sm.mkhc, Zpz_sc00461.1.g00010.1.am.mk, Zpz_sc00461.1.g00040.1.sm.mkhc, Zpz_sc00461.1.g00080.1.am.mk, Zpz_sc00461.1.g00090.1.am.mk, Zpz_sc00461.1.g00160.1.sm.mkhc, Zpz_sc00461.1.g00200.1.am.mk, Zpz_sc00461.1.g00220.1.sm.mk, Zpz_sc00461.1.g00230.1.sm.mkhc, Zpz_sc00461.1.g00240.1.am.mk, Zpz_sc00461.1.g00250.1.am.mkhc, Zpz_sc00461.1.g00300.1.sm.mkhc, Zpz_sc00461.1.g00320.1.sm.mkhc, Zpz_sc00461.1.g00360.1.sm.mkhc, Zpz_sc00461.1.g00370.1.sm.mk, Zpz_sc00462.1.g00040.1.am.mkhc, Zpz_sc00462.1.g00100.1.sm.mkhc, Zpz_sc00462.1.g00140.1.sm.mk, Zpz_sc00462.1.g00200.1.am.mk, Zpz_sc00463.1.g00100.1.am.mk, Zpz_sc00464.1.g00040.1.sm.mkhc,
Zpz_sc00464.1.g00090.1.am.mk, Zpz_sc00464.1.g00110.1.sm.mkhc, Zpz_sc00464.1.g00120.1.sm.mk, Zpz_sc00464.1.g00210.1.am.mk, Zpz_sc00464.1.g00220.1.am.mk, Zpz_sc00465.1.g00140.1.sm.mkhc, Zpz_sc00465.1.g00180.1.am.mk, Zpz_sc00465.1.g00200.1.sm.mk, Zpz_sc00465.1.g00210.1.sm.mkhc, Zpz_sc00465.1.g00240.1.sm.mkhc, Zpz_sc00465.1.g00270.1.sm.mk, Zpz_sc00466.1.g00060.1.sm.mkhc, Zpz_sc00466.1.g00070.1.am.mk, Zpz_sc00466.1.g00100.1.am.mk, Zpz_sc00466.1.g00120.1.sm.mk, Zpz_sc00466.1.g00130.1.sm.mk, Zpz_sc00466.1.g00180.1.sm.mkhc, Zpz_sc00466.1.g00190.1.sm.mkhc, Zpz_sc00466.1.g00240.1.am.mk, Zpz_sc00466.1.g00260.1.sm.mkhc, Zpz_sc00466.1.g00280.1.am.mk, Zpz_sc00466.1.g00320.1.sm.mk, Zpz_sc00466.1.g00400.1.sm.mkhc, Zpz_sc00466.1.g00430.1.am.mkhc, Zpz_sc00466.1.g00440.1.sm.mk,
Zpz_sc00467.1.g00060.1.am.mk, Zpz_sc00467.1.g00100.1.sm.mkhc, Zpz_sc00467.1.g00130.1.sm.mk, Zpz_sc00468.1.g00120.1.sm.mk, Zpz_sc00468.1.g00130.1.am.mkhc, Zpz_sc00468.1.g00160.1.sm.mkhc, Zpz_sc00469.1.g00020.1.am.mk, Zpz_sc00469.1.g00030.1.am.mk, Zpz_sc00469.1.g00070.1.am.mk, Zpz_sc00470.1.g00040.1.sm.mkhc, Zpz_sc00470.1.g00070.1.am.mk, Zpz_sc00470.1.g00110.1.sm.mkhc, Zpz_sc00470.1.g00140.1.sm.mkhc, Zpz_sc00470.1.g00200.1.am.mk, Zpz_sc00470.1.g00210.1.sm.mkhc, Zpz_sc00470.1.g00220.1.am.mk, Zpz_sc00470.1.g00300.1.am.mkhc, Zpz_sc00470.1.g00330.1.am.mkhc, Zpz_sc00470.1.g00390.1.am.mk, Zpz_sc00471.1.g00020.1.sm.mkhc, Zpz_sc00471.1.g00060.1.am.mk, Zpz_sc00471.1.g00090.1.sm.mkhc, Zpz_sc00471.1.g00150.1.sm.mk, Zpz_sc00471.1.g00180.1.sm.mkhc, Zpz_sc00471.1.g00260.1.am.mkhc,
Zpz_sc00471.1.g00310.1.am.mk, Zpz_sc00472.1.g00010.1.sm.mkhc, Zpz_sc00472.1.g00020.1.sm.mk, Zpz_sc00472.1.g00030.1.sm.mk, Zpz_sc00472.1.g00040.1.sm.mk, Zpz_sc00472.1.g00060.1.am.mkhc, Zpz_sc00472.1.g00130.1.sm.mk, Zpz_sc00472.1.g00140.1.am.mk, Zpz_sc00472.1.g00180.1.sm.mkhc, Zpz_sc00472.1.g00200.1.sm.mkhc, Zpz_sc00472.1.g00220.1.am.mk, Zpz_sc00472.1.g00270.1.sm.mk, Zpz_sc00472.1.g00350.1.sm.mk, Zpz_sc00472.1.g00360.1.am.mkhc, Zpz_sc00472.1.g00410.1.sm.mk, Zpz_sc00472.1.g00460.1.sm.mk, Zpz_sc00474.1.g00070.1.am.mk, Zpz_sc00475.1.g00030.1.sm.mk, Zpz_sc00475.1.g00140.1.am.mk, Zpz_sc00475.1.g00150.1.sm.mkhc, Zpz_sc00475.1.g00170.1.sm.mk, Zpz_sc00475.1.g00200.1.am.mk, Zpz_sc00475.1.g00210.1.sm.mk, Zpz_sc00475.1.g00250.1.am.mk, Zpz_sc00475.1.g00280.1.am.mkhc,
Zpz_sc00476.1.g00020.1.am.mk, Zpz_sc00476.1.g00030.1.am.mk, Zpz_sc00476.1.g00130.1.sm.mk, Zpz_sc00476.1.g00190.1.sm.mkhc, Zpz_sc00476.1.g00230.1.sm.mkhc, Zpz_sc00476.1.g00280.1.am.mkhc, Zpz_sc00476.1.g00290.1.am.mk, Zpz_sc00476.1.g00300.1.am.mk, Zpz_sc00476.1.g00340.1.sm.mk, Zpz_sc00476.1.g00350.1.sm.mk, Zpz_sc00476.1.g00360.1.sm.mkhc, Zpz_sc00477.1.g00030.1.am.mkhc, Zpz_sc00477.1.g00040.1.sm.mk, Zpz_sc00477.1.g00050.1.am.mk, Zpz_sc00477.1.g00120.1.am.mk, Zpz_sc00477.1.g00130.1.sm.mk, Zpz_sc00478.1.g00010.1.am.mkhc, Zpz_sc00478.1.g00030.1.am.mk, Zpz_sc00478.1.g00060.1.am.mk, Zpz_sc00478.1.g00070.1.am.mk, Zpz_sc00478.1.g00100.1.am.mk, Zpz_sc00479.1.g00050.1.am.mk, Zpz_sc00480.1.g00050.1.am.mk, Zpz_sc00480.1.g00150.1.am.mk, Zpz_sc00480.1.g00180.1.am.mk,
Zpz_sc00481.1.g00010.1.am.mk, Zpz_sc00481.1.g00030.1.am.mk, Zpz_sc00481.1.g00090.1.sm.mk, Zpz_sc00481.1.g00130.1.sm.mk, Zpz_sc00481.1.g00160.1.sm.mkhc, Zpz_sc00481.1.g00240.1.am.mk, Zpz_sc00481.1.g00280.1.sm.mk, Zpz_sc00481.1.g00290.1.es.mkhc, Zpz_sc00482.1.g00010.1.am.mk, Zpz_sc00482.1.g00030.1.am.mk, Zpz_sc00482.1.g00040.1.sm.mkhc, Zpz_sc00482.1.g00090.1.sm.mk, Zpz_sc00482.1.g00120.1.sm.mkhc, Zpz_sc00482.1.g00160.1.sm.mkhc, Zpz_sc00482.1.g00170.1.sm.mk, Zpz_sc00482.1.g00180.1.sm.mk, Zpz_sc00482.1.g00200.1.am.mk, Zpz_sc00483.1.g00010.1.sm.mk, Zpz_sc00483.1.g00020.1.sm.mk, Zpz_sc00483.1.g00030.1.sm.mk, Zpz_sc00483.1.g00110.1.sm.mk, Zpz_sc00483.1.g00160.1.sm.mk, Zpz_sc00483.1.g00170.1.am.mkhc, Zpz_sc00483.1.g00240.1.sm.mkhc, Zpz_sc00483.1.g00250.1.am.mk,
Zpz_sc00483.1.g00260.1.am.mkhc, Zpz_sc00483.1.g00380.1.am.mkhc, Zpz_sc00483.1.g00410.1.sm.mkhc, Zpz_sc00484.1.g00010.1.am.mk, Zpz_sc00484.1.g00060.1.sm.mk, Zpz_sc00484.1.g00090.1.am.mk, Zpz_sc00484.1.g00100.1.sm.mkhc, Zpz_sc00484.1.g00110.1.sm.mk, Zpz_sc00484.1.g00150.1.es.mkhc, Zpz_sc00485.1.g00010.1.am.mk, Zpz_sc00485.1.g00030.1.am.mk, Zpz_sc00485.1.g00050.1.sm.mkhc, Zpz_sc00485.1.g00070.1.am.mk, Zpz_sc00485.1.g00170.1.sm.mkhc, Zpz_sc00485.1.g00270.1.sm.mkhc, Zpz_sc00485.1.g00300.1.sm.mkhc, Zpz_sc00485.1.g00310.1.sm.mk, Zpz_sc00486.1.g00050.1.sm.mk, Zpz_sc00486.1.g00130.1.sm.mk, Zpz_sc00486.1.g00210.1.sm.mkhc, Zpz_sc00486.1.g00230.1.am.mkhc, Zpz_sc00486.1.g00240.1.am.mk, Zpz_sc00486.1.g00260.1.sm.mk, Zpz_sc00486.1.g00270.1.sm.mkhc, Zpz_sc00486.1.g00280.1.sm.mkhc

Regulon: Zpz_sc03228.1.g00010.1.am.mk targets
